Target: Lcn6
Organism: Rattus norvegicus (translated from human by orthology)
Identifier: Q6KGV4

Regulation collected from pathway and interaction resources:
- A6HC66 regulates transcription of Lcn6 [HTRIdb; PMID 19828020]